Organism: Microbacterium mangrovi. Proteins placed by automatic annotation (unreviewed entries).

Member: 6-carboxytetrahydropterin synthase (EC 4.1.2.50). Genes: LK09_18600 (A0A0B2A290)
  7,8-dihydroneopterin 3'-triphosphate + H2O = 6-carboxy-5,6,7,8-tetrahydropterin + triphosphate + acetaldehyde + 2 H(+) [RHEA:27966]

Pathway: 7-cyano-7-deazaguanine biosynthesis (purine metabolism) in Microbacterium mangrovi.
